A KEGG organism pathway
Organism: Corynebacterium deserti (Prokaryotes > Bacteria > Actinomycetota > Corynebacterium)
Derived from the reference map by orthology, which does not show that the pathway is active here.

Reactions
di-trans,poly-cis-Undecaprenyl diphosphate => di-trans,poly-cis-Undecaprenyl phosphate. di-trans,poly-cis-Undecaprenyl diphosphate + H2O <=> di-trans,poly-cis-Undecaprenyl phosphate + Orthophosphate (R05627, EC 3.6.1.27). Catalysed by undecaprenyl-diphosphatase: uppP (CDES_07300).
UDP-N-acetyl-D-glucosamine + di-trans,poly-cis-Undecaprenyl phosphate => N-Acetyl-alpha-D-glucosaminyl-diphospho-ditrans,octacis-undecaprenol. UDP-N-acetyl-D-glucosamine + di-trans,poly-cis-Undecaprenyl phosphate <=> N-Acetyl-alpha-D-glucosaminyl-diphospho-ditrans,octacis-undecaprenol + UMP (R12859, EC 2.7.8.33). Catalysed by UDP-GlcNAc:undecaprenyl-phosphate/decaprenyl-phosphate GlcNAc-1-phosphate transferase: wecA (CDES_05860).

Compounds on the reference map, across all species
UDP-N-acetyl-alpha-D-glucosamine; Choline; D-Alanine; CDP-choline; Phosphatidylglycerol; CDP-glycerol; Choline phosphate; 1,2-Diacyl-sn-glycerol; CDP-ribitol; di-trans,poly-cis-Undecaprenyl diphosphate; UDP-2-acetamido-4-dehydro-2,6-dideoxyglucose; di-trans,poly-cis-Undecaprenyl phosphate; N-Acetyl-beta-D-mannosaminyl-(1->4)-N-acetyl-alpha-D-glucosaminyl-diphospho-ditrans,octacis-undecaprenol; UDP-D-glucose; UDP-D-galactose; UDP-N-acetyl-D-glucosamine; UDP-N-acetyl-D-galactosamine; UDP-N-acetyl-D-mannosamine; beta-GlcNAc-P-undecaprenol; N-Acetyl-alpha-D-glucosaminyl-diphospho-ditrans,octacis-undecaprenol; 4-O-[(2R)-1-Glycerophospho]-N-acetyl-beta-D-mannosaminyl-(1->4)-N-acetyl-alpha-D-glucosaminyl-diphospho-ditrans,octacis-undecaprenol; PolyGroP-WTA; alpha-Glycosylated WTA; Und-PP-GlcNAc-ManNAc-GroP-RboP; PolyRboP-WTA; beta-Glycosylated WTA; (Ala)1 (Glc)1 (GlcNAc)1 (Gro)1 (ManNAc)1 (Rib-ol)2 (*)1 (P)3 (PP-Und)1; (GlcNAc)1 (Gro)2 (ManNAc)1 (P)2 (PP-Und)1; (GlcNAc)1 (Gro)2 (ManNAc)1 (Rib-ol)1 (*)1 (P)3 (PP-Und)1; alpha-O-GlcNAcylated WTA; (Ala)1 (GlcNAc)2 (Gro)2 (ManNAc)1 (Rib-ol)1 (*)1 (P)3 (PP-Und)1; beta-O-GlcNAcylated WTA; (Ala)1 (GlcNAc)2 (Gro)2 (ManNAc)1 (Rib-ol)1 (*)1 (P)3 (PP-Und)1; (GlcNAc)2 (Gro)2 (ManNAc)1 (Rib-ol)1 (*)1 (P)3 (PP-Und)1; (Ala)1 (GlcNAc)2 (Gro)2 (ManNAc)1 (Rib-ol)1 (*)1 (P)3 (PP-Und)1; (Ala)1 (Glc)1 (GlcNAc)1 (Gro)2 (ManNAc)1 (*)1 (P)2 (PP-Und)1; beta-Glc-DAG; Glc2-DAG; GroP-Glc2DAG; Polyglycerolphosphate lipoteichoic acid; (DAG)1 (Glc)2 (GlcNAc)1 (Gro)2 (*)1 (P)2; (Ala)1 (DAG)1 (Glc)2 (GlcNAc)1 (Gro)2 (*)1 (P)2; alpha-Glc-DAG; GalGlc-DAG; GroP-Gal-Glc-DAG; Polyglycerolphosphate lipoteichoic acid; Und-P-Gal; (DAG)1 (Gal)2 (Glc)1 (Gro)2 (*)1 (P)2; (Ala)1 (DAG)1 (Gal)2 (Glc)1 (Gro)2 (*)1 (P)2; UDP-AATGal; (FucNAc4N)1 (PP-Und)1; (FucNAc4N)1 (Glc)1 (PP-Und)1; (FucNAc4N)1 (Glc)1 (Rib-ol)1 (P)1 (PP-Und)1; (FucNAc4N)1 (GalNAc)1 (Glc)1 (Rib-ol)1 (P)1 (PP-Und)1; (FucNAc4N)1 (GalNAc)2 (Glc)1 (Rib-ol)1 (P)1 (PP-Und)1; (Cho)1 (FucNAc4N)1 (GalNAc)2 (Glc)1 (Rib-ol)1 (P)2 (PP-Und)1; (Cho)2 (FucNAc4N)1 (GalNAc)2 (Glc)1 (Rib-ol)1 (P)3 (PP-Und)1; (Cho)4 (FucNAc4N)2 (GalNAc)4 (Glc)2 (Rib-ol)2 (*)1 (P)6 (PP-Und)1; (Cho)4 (DAG)1 (FucNAc4N)2 (GalNAc)4 (Glc)3 (Rib-ol)2 (*)1 (P)6

Name of this pathway: Teichoic acid biosynthesis - Corynebacterium deserti
KEGG pathway cdx00552
Class: Metabolism > Glycan biosynthesis and metabolism

Teichoic acids (TAs) are a class of cell surface glycopolymers found in the cell wall of Gram-positive bacteria. They are anionic polymers consisting of glycerol phosphate (GroP) or ribitol phosphate (RboP) repeat units linked by phosphodiester bonds. There are two types of teichoic acids: wall teichoic acid (WTA), which is attached to peptidoglycan by a disaccharide linkage unit, and lipoteichoic acid (LTA), which is attached to the plasma membrane by the Glc-DAG anchor. The repat units of both WTA and LTA may further be modified by glycosyl residues and/or D-alanine esters, generating structural variations.

Related pathways
Glycerolipid metabolism; Terpenoid backbone biosynthesis
